L-serine biosynthesis in Cellvibrio mixtus

Class: Amino-acid biosynthesis. Proteins placed by automatic annotation (unreviewed entries).

Sub-pathway: L-serine from 3-phospho-D-glycerate
Step 1 of 3: phosphoglycerate dehydrogenase (EC 1.1.1.95); 2-oxoglutarate reductase (EC 1.1.1.399). Genes: CBP51_03010 (A0A266Q7Z9), CBP51_09465 (A0A266QBD3)
  (2R)-3-phosphoglycerate + NAD(+) = 3-phosphooxypyruvate + NADH + H(+) [RHEA:12641]
  (R)-2-hydroxyglutarate + NAD(+) = 2-oxoglutarate + NADH + H(+) [RHEA:49612]
Step 2 of 3: phosphoserine transaminase (EC 2.6.1.52). Genes: CBP51_03015 (A0A266Q848)
  O-phospho-L-serine + 2-oxoglutarate = 3-phosphooxypyruvate + L-glutamate [RHEA:14329]
  4-(phosphooxy)-L-threonine + 2-oxoglutarate = (R)-3-hydroxy-2-oxo-4-phosphooxybutanoate + L-glutamate [RHEA:16573]
Step 3 of 3: phosphoserine phosphatase (EC 3.1.3.3). Genes: CBP51_05235 (A0A266Q960)
  O-phospho-L-serine + H2O = L-serine + phosphate [RHEA:21208]
  O-phospho-D-serine + H2O = D-serine + phosphate [RHEA:24873]
